Protein translocation > plasmodesmata intercellular trafficking > regulatory protein (MPB2C)
Lupinus albus, MapMan bin assignment (PLAZA 5.0)

Identifier: 23.6.2
Parent bin: Protein translocation > plasmodesmata intercellular trafficking

Genes assigned to this bin (1):
- Lalb_Chr13g0302681
